Phenylalanine metabolism - Helicobacter felistomachi
KEGG pathway hfi00360
Organism: Helicobacter felistomachi (Prokaryotes > Bacteria > Campylobacterota > Helicobacter)
Derived from the reference map by orthology, which does not show that the pathway is active here.
Only part of this genome's gene assignments is listed here.
Class: Metabolism > Amino acid metabolism

Reactions:
Phenylpyruvate <=> L-Phenylalanine. L-Phenylalanine + 2-Oxoglutarate <=> Phenylpyruvate + L-Glutamate (R00694, EC 2.6.1.1). Catalysed by aspartate aminotransferase: aspB (NHP21005_05010).
D-Phenylalanine => Phenylpyruvate. D-Phenylalanine + H2O + Quinone <=> Phenylpyruvate + Ammonia + Hydroquinone (R01374, EC 1.4.5.1). Catalysed by D-amino-acid dehydrogenase: dadA (NHP21005_00120).
2-Phenylacetamide => Phenylacetic acid. 2-Phenylacetamide + H2O <=> Phenylacetic acid + Ammonia (R02540, EC 3.5.1.4). Catalysed by amidase: amiE (NHP21005_17500).
